Plant polysaccharide degradation in Paeniclostridium sordellii SSCC37615
Subsystem of AGORA2 Paeniclostridium sordellii SSCC37615, a genome-scale metabolic model of Paeniclostridium sordellii SSCC37615, version 2.01. It holds 3 reactions and 1 gene.
Reactions are grouped by the subsystem they have in other AGORA2 strains.

1. a-galactosidase (melibiose) (GALS3), EC 3.2.1.22
   Water + Melibiose → D-Galactose + D-glucose  (cytoplasm)
   Genes: Paeniclostridium_sordellii_SSCC37615__.RAST.CDS.601
   MetaNetX MNXR93706

2. a-galactosidase (stachyose) (STYSGH), EC 3.2.1.22
   Water + Stachyose ⇌ D-Galactose + Raffinose  (cytoplasm)
   Genes: Paeniclostridium_sordellii_SSCC37615__.RAST.CDS.601
   MetaNetX MNXR35877

3. Raffinose galactohydrolase (RAFGH), EC 3.2.1.22
   Water + Raffinose → D-Galactose + Sucrose  (cytoplasm)
   Genes: Paeniclostridium_sordellii_SSCC37615__.RAST.CDS.601
   MetaNetX MNXR32322